# Enzyme classification > EC_2 transferases

Organism: Actinidia chinensis
Source: MapMan bin assignment (PLAZA 5.0)

Enzyme classification > EC_2 transferases > EC_2.1 transferase transferring one-carbon group (41):
Actinidia37718, Actinidia04228, Actinidia12363, Actinidia25276, Actinidia15128, Actinidia14941, Actinidia33610, Actinidia19202, Actinidia33875, Actinidia36690, Actinidia24570, Actinidia03140, Actinidia15911, Actinidia32025, Actinidia24617, Actinidia31659, Actinidia08258, Actinidia13620, Actinidia05809, Actinidia17114, Actinidia27210, Actinidia01200, Actinidia05506, Actinidia36349, Actinidia34041,
Actinidia05058, Actinidia38435, Actinidia38095, Actinidia30452, Actinidia27663, Actinidia19201, Actinidia34042, Actinidia15240, Actinidia36479, Actinidia09800, Actinidia04607, Actinidia36691, Actinidia28286, Actinidia36483, Actinidia39333, Actinidia15241

Enzyme classification > EC_2 transferases > EC_2.2 transferase transferring aldehyde or ketonic group (2):
- Actinidia05188
- Actinidia27450

Enzyme classification > EC_2 transferases > EC_2.3 acyltransferase (58):
- Actinidia00285
- Actinidia00588
- Actinidia01237
- Actinidia01238
- Actinidia02529
- Actinidia05761
- Actinidia06499
- Actinidia06564
- Actinidia08098
- Actinidia08099
- Actinidia08100
- Actinidia08101
- Actinidia08102
- Actinidia08285
- Actinidia08785
- Actinidia10214
- Actinidia11396
- Actinidia13016
- Actinidia13268
- Actinidia14068
- Actinidia14820
- Actinidia14821
- Actinidia14880
- Actinidia15359
- Actinidia15383
- Actinidia15491
- Actinidia16172
- Actinidia16617
- Actinidia17029
- Actinidia17832
- Actinidia18256
- Actinidia20012
- Actinidia21777
- Actinidia23367
- Actinidia23878
- Actinidia23879
- Actinidia24010
- Actinidia24371
- Actinidia24971
- Actinidia24985
- Actinidia25290
- Actinidia25468
- Actinidia28898
- Actinidia29371
- Actinidia29372
- Actinidia29710
- Actinidia30331
- Actinidia30685
- Actinidia30921
- Actinidia31277
- Actinidia32695
- Actinidia32798
- Actinidia34141
- Actinidia36823
- Actinidia37923
- Actinidia39089
- Actinidia39955
- Actinidia40268

Enzyme classification > EC_2 transferases > EC_2.4 glycosyltransferase (129):
Actinidia00280, Actinidia01327, Actinidia01899, Actinidia02378, Actinidia02383, Actinidia02384, Actinidia02385, Actinidia02396, Actinidia02846, Actinidia02895, Actinidia02896, Actinidia02897, Actinidia03707, Actinidia03888, Actinidia03998, Actinidia04140, Actinidia04254, Actinidia04669, Actinidia04734, Actinidia05490, Actinidia05497, Actinidia05610, Actinidia05812, Actinidia06122, Actinidia06124,
Actinidia06551, Actinidia06589, Actinidia06625, Actinidia06703, Actinidia06875, Actinidia06877, Actinidia06878, Actinidia06879, Actinidia07239, Actinidia07575, Actinidia08593, Actinidia10048, Actinidia10110, Actinidia10333, Actinidia10335, Actinidia11013, Actinidia11094, Actinidia11201, Actinidia11326, Actinidia11435, Actinidia11603, Actinidia11841, Actinidia11948, Actinidia12432, Actinidia12483,
Actinidia12517, Actinidia12662, Actinidia12946, Actinidia13072, Actinidia13811, Actinidia13838, Actinidia13839, Actinidia13896, Actinidia13902, Actinidia14005, Actinidia14755, Actinidia15037, Actinidia15765, Actinidia15957, Actinidia16297, Actinidia16299, Actinidia16403, Actinidia17086, Actinidia17115, Actinidia17582, Actinidia18148, Actinidia18838, Actinidia18840, Actinidia18864, Actinidia19247,
Actinidia19331, Actinidia19718, Actinidia20111, Actinidia20145, Actinidia20533, Actinidia20857, Actinidia20859, Actinidia20860, Actinidia21581, Actinidia22139, Actinidia22264, Actinidia22265, Actinidia22396, Actinidia22432, Actinidia23026, Actinidia23664, Actinidia23862, Actinidia23909, Actinidia24270, Actinidia24563, Actinidia24787, Actinidia24790, Actinidia25302, Actinidia26250, Actinidia26776,
Actinidia27637, Actinidia28275, Actinidia28289, Actinidia28461, Actinidia28529, Actinidia28655, Actinidia28818, Actinidia29115, Actinidia29967, Actinidia30065, Actinidia30069, Actinidia30498, Actinidia30572, Actinidia30723, Actinidia32666, Actinidia34167, Actinidia35158, Actinidia35159, Actinidia35160, Actinidia35181, Actinidia35738, Actinidia35829, Actinidia36407, Actinidia37603, Actinidia37884,
Actinidia38178, Actinidia38509, Actinidia38970, Actinidia39368

Enzyme classification > EC_2 transferases > EC_2.5 transferase transferring alkyl or aryl group, other than methyl group (16):
Actinidia03786, Actinidia12556, Actinidia15035, Actinidia20893, Actinidia23473, Actinidia25366, Actinidia27122, Actinidia27123, Actinidia27165, Actinidia28376, Actinidia28852, Actinidia32343, Actinidia33840, Actinidia33841, Actinidia35452, Actinidia39745

Enzyme classification > EC_2 transferases > EC_2.6 transferase transferring nitrogenous group (1):
- Actinidia25439

Enzyme classification > EC_2 transferases > EC_2.7 transferase transferring phosphorus-containing group (364):
Actinidia38549, Actinidia07082, Actinidia06911, Actinidia24920, Actinidia35865, Actinidia03622, Actinidia17767, Actinidia18143, Actinidia18255, Actinidia02092, Actinidia18048, Actinidia33827, Actinidia07096, Actinidia25197, Actinidia10848, Actinidia37608, Actinidia28759, Actinidia14918, Actinidia05658, Actinidia15192, Actinidia04262, Actinidia30968, Actinidia30863, Actinidia06673, Actinidia14250,
Actinidia23156, Actinidia35416, Actinidia07992, Actinidia05478, Actinidia03558, Actinidia35308, Actinidia39074, Actinidia26528, Actinidia12761, Actinidia00852, Actinidia00950, Actinidia05369, Actinidia08855, Actinidia25083, Actinidia34256, Actinidia15400, Actinidia37062, Actinidia18133, Actinidia13471, Actinidia29112, Actinidia23177, Actinidia04208, Actinidia37506, Actinidia16946, Actinidia20291,
Actinidia21661, Actinidia12329, Actinidia06654, Actinidia13353, Actinidia37862, Actinidia06360, Actinidia32202, Actinidia16423, Actinidia07324, Actinidia02865, Actinidia33222, Actinidia35385, Actinidia01403, Actinidia26095, Actinidia24249, Actinidia08410, Actinidia07907, Actinidia37479, Actinidia26071, Actinidia03135, Actinidia07801, Actinidia18589, Actinidia06748, Actinidia39537, Actinidia38906,
Actinidia11459, Actinidia14173, Actinidia23173, Actinidia39449, Actinidia09698, Actinidia31334, Actinidia25264, Actinidia28670, Actinidia26187, Actinidia17208, Actinidia32562, Actinidia25303, Actinidia34663, Actinidia29611, Actinidia16161, Actinidia18062, Actinidia33808, Actinidia11456, Actinidia12798, Actinidia36710, Actinidia02829, Actinidia20654, Actinidia22942, Actinidia38133, Actinidia32193,
Actinidia24191, Actinidia15351, Actinidia32119, Actinidia37053, Actinidia06815, Actinidia16287, Actinidia31194, Actinidia08736, Actinidia13146, Actinidia10514, Actinidia02426, Actinidia05733, Actinidia22122, Actinidia16218, Actinidia39847, Actinidia32409, Actinidia06674, Actinidia27731, Actinidia16729, Actinidia31402, Actinidia01698, Actinidia10364, Actinidia35735, Actinidia27773, Actinidia23214,
Actinidia31297, Actinidia02549, Actinidia36261, Actinidia09699, Actinidia29023, Actinidia30688, Actinidia06317, Actinidia00720, Actinidia06623, Actinidia06168, Actinidia15044, Actinidia16288, Actinidia13974, Actinidia20798, Actinidia28762, Actinidia29019, Actinidia09894, Actinidia10996, Actinidia01836, Actinidia19213, Actinidia36257, Actinidia25422, Actinidia18053, Actinidia32197, Actinidia01010,
Actinidia14044, Actinidia36002, Actinidia11320, Actinidia22542, Actinidia32121, Actinidia17772, Actinidia40113, Actinidia04277, Actinidia33826, Actinidia21728, Actinidia27069, Actinidia03264, Actinidia25717, Actinidia38351, Actinidia31139, Actinidia32457, Actinidia33549, Actinidia21798, Actinidia06656, Actinidia38128, Actinidia07982, Actinidia31836, Actinidia12252, Actinidia24613, Actinidia15628,
Actinidia03828, Actinidia32931, Actinidia01066, Actinidia07841, Actinidia12233, Actinidia36252, Actinidia28705, Actinidia33553, Actinidia22471, Actinidia24992, Actinidia08640, Actinidia15859, Actinidia38875, Actinidia22255, Actinidia37392, Actinidia40083, Actinidia28251, Actinidia36259, Actinidia33188, Actinidia13511, Actinidia38726, Actinidia16104, Actinidia18416, Actinidia30960, Actinidia37050,
Actinidia39869, Actinidia38899, Actinidia18070, Actinidia31677, Actinidia04572, Actinidia20899, Actinidia24193, Actinidia29259, Actinidia07792, Actinidia36763, Actinidia30291, Actinidia33113, Actinidia36798, Actinidia18169, Actinidia11601, Actinidia02326, Actinidia14312, Actinidia17775, Actinidia14106, Actinidia18054, Actinidia36254, Actinidia17254, Actinidia34574, Actinidia03834, Actinidia38125,
Actinidia04074, Actinidia14000, Actinidia18069, Actinidia04912, Actinidia17409, Actinidia18049, Actinidia04506, Actinidia14401, Actinidia15294, Actinidia16678, Actinidia40015, Actinidia26589, Actinidia36258, Actinidia00047, Actinidia18260, Actinidia29811, Actinidia38029, Actinidia33961, Actinidia29501, Actinidia11079, Actinidia04259, Actinidia14315, Actinidia09013, Actinidia36458, Actinidia18050,
Actinidia12219, Actinidia23341, Actinidia29643, Actinidia24304, Actinidia06749, Actinidia36464, Actinidia33326, Actinidia25591, Actinidia07227, Actinidia01057, Actinidia21618, Actinidia30224, Actinidia07477, Actinidia04447, Actinidia23936, Actinidia32070, Actinidia12631, Actinidia00872, Actinidia35331, Actinidia36255, Actinidia37044, Actinidia23337, Actinidia00188, Actinidia36337, Actinidia01142,
Actinidia27679, Actinidia05657, Actinidia03283, Actinidia38652, Actinidia08008, Actinidia36868, Actinidia26750, Actinidia03092, Actinidia06869, Actinidia33819, Actinidia14371, Actinidia16673, Actinidia12413, Actinidia16369, Actinidia24490, Actinidia05170, Actinidia39465, Actinidia12805, Actinidia03435, Actinidia20272, Actinidia34207, Actinidia10886, Actinidia10953, Actinidia16679, Actinidia25103,
Actinidia18068, Actinidia22583, Actinidia18215, Actinidia14210, Actinidia36672, Actinidia30970, Actinidia23532, Actinidia30592, Actinidia05802, Actinidia12404, Actinidia20450, Actinidia12560, Actinidia00861, Actinidia00247, Actinidia25472, Actinidia30317, Actinidia28209, Actinidia19622, Actinidia02850, Actinidia36116, Actinidia10659, Actinidia20123, Actinidia13975, Actinidia32514, Actinidia27720,
Actinidia11823, Actinidia33532, Actinidia12204, Actinidia11463, Actinidia18057, Actinidia33273, Actinidia06672, Actinidia17225, Actinidia24940, Actinidia13108, Actinidia11351, Actinidia32622, Actinidia30807, Actinidia32071, Actinidia10954, Actinidia06655, Actinidia32462, Actinidia26280, Actinidia36350, Actinidia33353, Actinidia32148, Actinidia01678, Actinidia03055, Actinidia36539, Actinidia17773,
Actinidia03236, Actinidia02832, Actinidia28560, Actinidia17337, Actinidia25781, Actinidia08042, Actinidia32513, Actinidia06566, Actinidia08938, Actinidia07940, Actinidia18957, Actinidia11462, Actinidia20724, Actinidia14914

Enzyme classification > EC_2 transferases > EC_2.8 transferase transferring sulfur-containing group (12):
- Actinidia04368
- Actinidia26833
- Actinidia04799
- Actinidia06216
- Actinidia06218
- Actinidia11074
- Actinidia18971
- Actinidia01438
- Actinidia06217
- Actinidia06219
- Actinidia27060
- Actinidia01689

Identifier: 50.2
Parent bin: Enzyme classification
Child terms with annotated genes: Enzyme classification > EC_2 transferases > EC_2.1 transferase transferring one-carbon group (41); Enzyme classification > EC_2 transferases > EC_2.2 transferase transferring aldehyde or ketonic group (2); Enzyme classification > EC_2 transferases > EC_2.3 acyltransferase (58); Enzyme classification > EC_2 transferases > EC_2.4 glycosyltransferase (129); Enzyme classification > EC_2 transferases > EC_2.5 transferase transferring alkyl or aryl group, other than methyl group (16); Enzyme classification > EC_2 transferases > EC_2.6 transferase transferring nitrogenous group (1); Enzyme classification > EC_2 transferases > EC_2.7 transferase transferring phosphorus-containing group (364); Enzyme classification > EC_2 transferases > EC_2.8 transferase transferring sulfur-containing group (12)
